Clusters of the STRING functional association network
Organism: Shewanella xiamenensis
Each line gives the genes, then the name.

nadD, ODR84576.1, ODR87892.1, ODR85075.1, ODR85137.1, ODR85138.1, ODR85388.1, ODR87929.1, ODR85460.1, pntB, pntA, ODR86314.1, ppnK, cobB, ODR88018.1, ODR86842.1, corA, ODR86875.1, ODR86876.1, ODR86877.1, nadE, nadA, ODR88073.1, nudJ, ODR87810.1 -> Mixed, incl. Pyridine nucleotide biosynthetic process, and DHS-like NAD/FAD-binding domain superfamily
nadD, ODR87892.1, ODR85075.1, ODR85460.1, pntB, pntA, ODR86314.1, ppnK, cobB, ODR88018.1, ODR86842.1, corA, ODR86875.1, ODR86876.1, ODR86877.1, nadE, nadA, ODR88073.1, nudJ, ODR87810.1 -> Mixed, incl. Pyridine nucleotide biosynthetic process, and DHS-like NAD/FAD-binding domain superfamily
nadD, ODR87892.1, ODR85075.1, ODR85460.1, pntB, pntA, ODR86314.1, ppnK, ODR86875.1, ODR86876.1, ODR86877.1, nadE, nadA, ODR87810.1 -> Pyridine nucleotide biosynthetic process, and NAD(P)+ transhydrogenase activity
nadD, ODR87892.1, ODR85075.1, ODR85460.1, ODR86314.1, nadA -> Pyridine nucleotide biosynthetic process
pntB, pntA, ppnK, nadE, ODR87810.1 -> NAD(P)+ transhydrogenase activity, and NAD kinase
ODR84576.1, ODR85137.1, ODR85138.1, ODR85388.1, ODR87929.1 -> Mixed, incl. Isochorismatase-like, and DJ-1/PfpI
tadA, ODR84075.1, ODR84378.1, ODR87857.1, ODR84584.1, ODR84838.1, birA, ODR85534.1, ODR85740.1, ODR85741.1, ODR86054.1, ODR86131.1, ODR86132.1, ODR86133.1, ODR86134.1, ODR86135.1, ODR87977.1, ODR86640.1, ODR87245.1, ODR87246.1, ODR87488.1 -> Mixed, incl. Nitrotoluene catabolic process, and Glyoxalase/fosfomycin resistance/dioxygenase domain
tadA, ODR84075.1, ODR84378.1, ODR87857.1, ODR84584.1, ODR84838.1, birA, ODR86054.1, ODR86133.1, ODR87977.1, ODR86640.1, ODR87245.1, ODR87246.1, ODR87488.1 -> Mixed, incl. Nitrotoluene catabolic process, and Glyoxalase/Bleomycin resistance protein/Dioxygenase superfamily
ODR84584.1, ODR84838.1, ODR86133.1, ODR87977.1, ODR87488.1 -> Mixed, incl. Nitroreductase, and NADPH-dependent FMN reductase
tadA, ODR84378.1, ODR87857.1, birA, ODR86640.1 -> Glyoxalase/Bleomycin resistance protein/Dioxygenase superfamily, and Biotin
ODR85534.1, ODR86131.1, ODR86132.1, ODR86134.1, ODR86135.1 -> Mixed, incl. HTH domain, and Glyoxalase/Bleomycin resistance protein/Dioxygenase superfamily
glmM, eno, tpiA, glmM-2, rpiA, ODR84360.1, pgk, gapA, ODR84363.1, ODR84531.1, ODR84532.1, ODR84533.1, ODR84534.1, ODR84535.1, fbp, rbsK, ODR84802.1, ODR85150.1, ODR85154.1, glmU, glmS, ODR85516.1, prs, pgi, tal, ODR86197.1, ODR86198.1, ODR86199.1, ODR86306.1, ODR86550.1, ODR86581.1, ODR88004.1, ODR86812.1, ODR86945.1, ODR86946.1, ODR86947.1, ODR86948.1, ODR87113.1, gapA-2, ODR87123.1, ODR87268.1, edd, pgl, zwf, ODR87272.1, ODR87273.1, ODR87541.1, ODR87674.1 -> Mixed, incl. Pentose phosphate pathway, and Import across plasma membrane
glmM, eno, tpiA, glmM-2, rpiA, ODR84360.1, pgk, gapA, ODR84363.1, fbp, rbsK, ODR84802.1, ODR85150.1, ODR85154.1, glmU, glmS, ODR85516.1, prs, pgi, tal, ODR86197.1, ODR86198.1, ODR86199.1, ODR86550.1, ODR86581.1, ODR88004.1, ODR86812.1, ODR87113.1, gapA-2, ODR87123.1, ODR87268.1, edd, pgl, zwf, ODR87272.1, ODR87273.1, ODR87541.1, ODR87674.1 -> Mixed, incl. Pentose phosphate pathway, and Glyceraldehyde 3-phosphate dehydrogenase, active site
eno, tpiA, rpiA, ODR84360.1, pgk, gapA, ODR84363.1, fbp, rbsK, ODR84802.1, ODR85150.1, ODR85154.1, ODR85516.1, prs, pgi, tal, ODR86550.1, ODR86581.1, ODR88004.1, ODR86812.1, ODR87113.1, gapA-2, ODR87123.1, ODR87268.1, edd, pgl, zwf, ODR87272.1, ODR87273.1, ODR87541.1, ODR87674.1 -> Pentose phosphate pathway, and Glyceraldehyde 3-phosphate dehydrogenase, active site
eno, tpiA, rpiA, ODR84360.1, pgk, gapA, ODR84363.1, rbsK, ODR84802.1, prs, pgi, tal, ODR88004.1, ODR86812.1, ODR87113.1, gapA-2, ODR87123.1, ODR87268.1, edd, pgl, zwf, ODR87273.1, ODR87541.1 -> Pentose phosphate pathway, and Glyceraldehyde 3-phosphate dehydrogenase, active site
eno, tpiA, ODR84360.1, pgk, ODR84363.1, ODR84802.1, pgi, tal, ODR86812.1, gapA-2, ODR87123.1, ODR87268.1, edd, pgl, zwf, ODR87273.1 -> Glycolysis, and Pentose-phosphate shunt
eno, tpiA, ODR84360.1, pgk, ODR84363.1, ODR84802.1, pgi, tal, gapA-2, ODR87123.1, ODR87273.1 -> Glycolysis, and Glyceraldehyde-3-phosphate dehydrogenase, type I
eno, tpiA, ODR84360.1, pgk, gapA-2 -> Glycolysis
ODR86812.1, ODR87268.1, edd, pgl, zwf -> Gluconate utilization, and Pentose-phosphate shunt
ODR85154.1, ODR86550.1, ODR86581.1, ODR87272.1, ODR87674.1 -> Mixed, incl. ROK family, and protein-N(PI)-phosphohistidine-sugar phosphotransferase activity
glmM, glmM-2, glmU, glmS, ODR86197.1, ODR86198.1, ODR86199.1 -> Mixed, incl. GlmS/AgaS, SIS domain 1, and Phosphoglucosamine mutase, bacterial type
ODR84531.1, ODR84532.1, ODR84533.1, ODR84534.1, ODR84535.1, ODR86306.1, ODR86945.1, ODR86946.1, ODR86947.1, ODR86948.1 -> Import across plasma membrane, and ACT domain
ODR84534.1, ODR86306.1, ODR86945.1, ODR86946.1, ODR86947.1 -> Import across plasma membrane
potE, ODR85153.1, ODR85407.1, ODR85796.1, ODR86442.1, glgB, ODR86444.1, ODR86445.1, glgC, ODR86447.1, ODR87243.1, ODR88060.1, ODR87415.1, ODR87418.1, ODR87419.1 -> Starch and sucrose metabolism
ODR86442.1, glgB, ODR86444.1, ODR86445.1, glgC, ODR86447.1 -> Glycogen metabolic process, and 1,4-alpha-oligoglucan phosphorylase activity
potE, ODR85407.1, ODR85796.1, ODR87418.1, ODR87419.1 -> Amino acid permease, and Alpha-amylase domain
ODR85478.1, ODR85479.1, ODR85480.1, trpS, ODR86103.1, ODR86104.1, ODR86106.1, ODR87211.1 -> Mixed, incl. Phosphoglycolate phosphatase-like, domain 2, and Phosphotransferase enzyme family
ODR83850.1, ODR87822.1, ODR83883.1, ODR83884.1, ODR83885.1, ODR83886.1, cpsB, ODR83888.1, fcl, ODR83891.1, ODR83892.1, ODR83893.1, ODR83894.1, ODR83895.1, ODR83896.1, ODR87823.1, ODR83897.1, ODR83898.1, ODR83899.1, ODR83903.1, ODR83904.1, ODR83905.1, ODR85277.1, ODR85280.1, ODR87920.1, ODR85281.1, ODR85282.1, ODR85283.1, ODR85725.1, ODR86579.1, ODR86587.1, ODR86588.1, ODR86865.1, ODR87455.1, ODR87667.1, ODR87668.1, ODR87801.1, ODR87806.1 -> Mixed, incl. O-Antigen nucleotide sugar biosynthesis, and Glycosyltransferase 2-like
ODR83850.1, ODR87822.1, ODR83883.1, ODR83884.1, ODR83885.1, ODR83886.1, cpsB, ODR83888.1, fcl, ODR83891.1, ODR83892.1, ODR83893.1, ODR83894.1, ODR83895.1, ODR83896.1, ODR87823.1, ODR83897.1, ODR83898.1, ODR83899.1, ODR83903.1, ODR83904.1, ODR83905.1, ODR85277.1, ODR85280.1, ODR87920.1, ODR85725.1, ODR86579.1, ODR86587.1, ODR86588.1, ODR86865.1, ODR87455.1, ODR87801.1, ODR87806.1 -> O-Antigen nucleotide sugar biosynthesis, and Glycosyltransferase 2-like
ODR83850.1, ODR87822.1, ODR83883.1, ODR83884.1, ODR83885.1, ODR83886.1, cpsB, ODR83888.1, fcl, ODR83893.1, ODR83894.1, ODR83895.1, ODR83896.1, ODR87823.1, ODR83897.1, ODR83898.1, ODR83899.1, ODR85277.1, ODR85280.1, ODR87920.1, ODR85725.1, ODR86579.1, ODR86587.1, ODR86588.1, ODR86865.1, ODR87801.1, ODR87806.1 -> O-Antigen nucleotide sugar biosynthesis, and Glycosyltransferase 2-like
ODR83850.1, ODR83893.1, ODR83894.1, ODR83895.1, ODR83896.1, ODR87823.1, ODR83897.1, ODR83898.1, ODR83899.1, ODR85277.1, ODR85280.1, ODR87920.1, ODR85725.1, ODR86579.1, ODR86587.1, ODR86588.1, ODR86865.1, ODR87801.1, ODR87806.1 -> Nucleotide-sugar metabolic process, and DegT/DnrJ/EryC1/StrS aminotransferase family
ODR83850.1, ODR87823.1, ODR85277.1, ODR85280.1, ODR87920.1, ODR85725.1, ODR86579.1, ODR86587.1, ODR86588.1, ODR86865.1, ODR87801.1, ODR87806.1 -> Polyketide sugar unit biosynthesis, and Nucleotide-sugar metabolic process
ODR83850.1, ODR87823.1, ODR85725.1, ODR86579.1, ODR87801.1, ODR87806.1 -> Polyketide sugar unit biosynthesis
ODR85277.1, ODR85280.1, ODR87920.1, ODR86587.1, ODR86588.1 -> NAD(P)-binding domain, and Glycosyltransferase Family 4
ODR83894.1, ODR83895.1, ODR83896.1, ODR83897.1, ODR83898.1, ODR83899.1 -> Mixed, incl. DegT/DnrJ/EryC1/StrS aminotransferase family, and NAD-dependent epimerase/dehydratase
ODR84329.1, mdh, ODR84808.1, ODR84809.1, ODR84897.1, ODR84902.1, aceF, aceE, frdB, ODR84929.1, ODR84930.1, ODR84931.1, ODR84953.1, prpB, ODR84968.1, ODR84969.1, ODR84970.1, pckA, ODR85311.1, ODR85764.1, maeA, ODR85955.1, ODR86312.1, ODR86433.1, ODR86434.1, ODR86477.1, prpE, gltA, ODR86832.1, sdhD, sdhA, sdhB, ODR86835.1, ODR86836.1, sucC, sucD, ODR87116.1, ODR87117.1, ODR87118.1, ODR87206.1, ODR87349.1, ODR87406.1, ODR87466.1, ODR87478.1, ODR88076.1, ODR87602.1, ODR87603.1, oadG, merA-3 -> Citrate cycle (TCA cycle), and Propionate metabolic process
ODR84329.1, mdh, ODR84808.1, ODR84809.1, ODR84897.1, frdB, ODR84929.1, ODR84930.1, ODR84931.1, prpB, ODR84968.1, ODR84969.1, ODR84970.1, pckA, ODR85311.1, ODR85764.1, maeA, ODR85955.1, ODR86312.1, ODR86433.1, ODR86434.1, ODR86477.1, prpE, gltA, ODR86832.1, sdhD, sdhA, sdhB, ODR86835.1, ODR86836.1, sucC, sucD, ODR87206.1, ODR87349.1, ODR87406.1, ODR87466.1, ODR87478.1, ODR88076.1, ODR87602.1, ODR87603.1, oadG -> Citrate cycle (TCA cycle), and Propionate metabolic process
ODR87822.1, ODR83883.1, ODR83884.1, ODR83885.1, ODR83886.1, cpsB, ODR83888.1, fcl -> Mixed, incl. NAD-dependent epimerase/dehydratase, and Polysaccharide biosynthesis protein, CapD-like domain
ODR84329.1, mdh, ODR84808.1, ODR84809.1, frdB, ODR84929.1, ODR84930.1, ODR84931.1, pckA, ODR85311.1, ODR85764.1, maeA, ODR85955.1, ODR86312.1, ODR86433.1, ODR86434.1, gltA, ODR86832.1, sdhD, sdhA, sdhB, ODR86835.1, ODR86836.1, sucC, sucD, ODR87206.1, ODR87349.1, ODR87406.1, ODR87478.1, ODR88076.1, ODR87602.1, ODR87603.1, oadG -> Citrate cycle (TCA cycle), and Oxaloacetate decarboxylase activity
ODR85281.1, ODR85282.1, ODR85283.1, ODR87667.1, ODR87668.1 -> Lipid homeostasis, and Protein glycosylation
